MapMan bin: Redox homeostasis > glutathione-based redox regulation > glutathione S-transferase activities > class phi glutathione S-transferase
Species: Anthoceros agrestis
Database: MapMan bin assignment (PLAZA 5.0)
Identifier: 10.3.3.4
Parent bin: Redox homeostasis > glutathione-based redox regulation > glutathione S-transferase activities

Genes assigned to this bin (9):
AagrBONN_evm.TU.Sc2ySwM_117.1576, AagrBONN_evm.TU.Sc2ySwM_117.4065, AagrBONN_evm.TU.Sc2ySwM_228.2465, AagrBONN_evm.TU.Sc2ySwM_344.2852, AagrBONN_evm.TU.Sc2ySwM_344.2855, AagrBONN_evm.TU.Sc2ySwM_344.2857, AagrBONN_evm.TU.Sc2ySwM_362.1171, AagrBONN_evm.TU.Sc2ySwM_362.2145, AagrBONN_evm.TU.Sc2ySwM_362.2166
